Organism: Knoellia locipacati. Proteins placed by automatic annotation (unreviewed entries).

Sub-pathway: L-glutamate 5-semialdehyde from L-glutamate
Step 1 of 2: glutamate 5-kinase (EC 2.7.2.11). Genes: proB (KLO01_00210, A0A512SVJ5)
  L-glutamate + ATP = L-glutamyl 5-phosphate + ADP [RHEA:14877]
Step 2 of 2: glutamate-5-semialdehyde dehydrogenase (EC 1.2.1.41). Genes: proA (KLO01_00180, A0A512SVL5)
  L-glutamate 5-semialdehyde + phosphate + NADP(+) = L-glutamyl 5-phosphate + NADPH + H(+) [RHEA:19541]

Sub-pathway: L-proline from L-glutamate 5-semialdehyde
Step 1 of 1: pyrroline-5-carboxylate reductase (EC 1.5.1.2). Genes: proC (KLO01_19020, A0A512T0X2)
  L-proline + NADP(+) = (S)-1-pyrroline-5-carboxylate + NADPH + 2 H(+) [RHEA:14109]
  L-proline + NAD(+) = (S)-1-pyrroline-5-carboxylate + NADH + 2 H(+) [RHEA:14105]

Not placed at a step:
Other members. Genes: rocD (KLO01_32480, A0A512T545)

Pathway: L-proline biosynthesis (amino-acid biosynthesis) in Knoellia locipacati.
